Nucleotide Metabolism in Paraliobacillus ryukyuensis Marseille P3391
Subsystem of EMBL GEMs Paraliobacillus ryukyuensis Marseille P3391, a genome-scale metabolic model of Paraliobacillus ryukyuensis Marseille P3391. It holds 6 reactions and 5 genes.
The model file names no subsystems; reactions are grouped by the subsystem or pathway that their identifiers have in BiGG, VMH, KEGG or MetaCyc, so a group may be only a fragment of its pathway.

1. Adenylate kinase (Inorganic triphosphate) (ADK2), EC 2.7.4.3
   AMP + Inorganic triphosphate ⇌ ADP + Diphosphate  (cytosol)
   Genes: WP_079708138.1

2. CMP deaminase (CMPDAi), EC 3.5.4.12
   CMP + H+ + H2O → Ammonium + UMP  (cytosol)
   Genes: WP_079708441.1

3. CTP synthase  NH3 (CTPS1), EC 6.3.4.2
   ATP + Ammonium + UTP → ADP + CTP + 2 H+ + Phosphate  (cytosol)
   Genes: WP_079710571.1

4. 5-Methylcytosine aminohydrolase (MCSNAH), EC 3.5.4.1
   H+ + H2O + 5-Methylcytosine ⇌ Ammonium + Thymine  (cytosol)
   Genes: WP_079710033.1

5. Nicotinamide adenine dinucleotide phosphate cyclase (NADPC)
   NADP+ → NMN + 3',5'-cyclic adenosine monophosphate-2'-phosphate  (cytosol)
   Genes: WP_079708309.1

6. 3',5'-cyclic adenylate-2'-phosphate 2'-phosphatase (CAMPP)
   H2O + 3',5'-cyclic adenosine monophosphate-2'-phosphate → CAMP + H+ + Phosphate  (cytosol)